A KEGG organism pathway
Organism: Vibrio campbellii ATCC BAA-1116 (Prokaryotes > Bacteria > other Gammaproteobacteria > Vibrio)
The steps and any description are KEGG's general ones. This genome's genes are matched to them by orthology.

Reaction sequence 1:
1. GTP => 2,5-Diamino-6-(5-phospho-D-ribosylamino)pyrimidin-4(3H)-one. GTP + 4 H2O <=> Formate + 2,5-Diamino-6-(5-phospho-D-ribosylamino)pyrimidin-4(3H)-one + 2 Orthophosphate (R00425, EC 3.5.4.25). Catalysed by GTP cyclohydrolase II: M892_17280, M892_27745; 3,4-dihydroxy 2-butanone 4-phosphate synthase / GTP cyclohydrolase II: M892_07105.
2. 2,5-Diamino-6-(5-phospho-D-ribosylamino)pyrimidin-4(3H)-one => 5-Amino-6-(5'-phosphoribosylamino)uracil. 2,5-Diamino-6-(5-phospho-D-ribosylamino)pyrimidin-4(3H)-one + H2O <=> 5-Amino-6-(5'-phosphoribosylamino)uracil + Ammonia (R03459, EC 3.5.4.26). Catalysed by diaminohydroxyphosphoribosylaminopyrimidine deaminase / 5-amino-6-(5-phosphoribosylamino)uracil reductase: ribD (M892_07115).
3. 5-Amino-6-(5'-phosphoribosylamino)uracil => 5-Amino-6-(5'-phospho-D-ribitylamino)uracil. 5-Amino-6-(5'-phospho-D-ribitylamino)uracil + NADP+ <=> 5-Amino-6-(5'-phosphoribosylamino)uracil + NADPH + H+ (R03458, EC 1.1.1.193). Catalysed by diaminohydroxyphosphoribosylaminopyrimidine deaminase / 5-amino-6-(5-phosphoribosylamino)uracil reductase: ribD.
4. 5-Amino-6-(5'-phospho-D-ribitylamino)uracil => 5-Amino-6-(1-D-ribitylamino)uracil. 5-Amino-6-(5'-phospho-D-ribitylamino)uracil + H2O <=> 5-Amino-6-(1-D-ribitylamino)uracil + Orthophosphate (R07280, EC 3.1.3.104). Catalysed by FMN hydrolase / 5-amino-6-(5-phospho-D-ribitylamino)uracil phosphatase: M892_11160.
5. New starting compound: D-Ribulose 5-phosphate => L-3,4-Dihydroxybutan-2-one 4-phosphate. D-Ribulose 5-phosphate <=> L-3,4-Dihydroxybutan-2-one 4-phosphate + Formate (R07281, EC 4.1.99.12). Catalysed by 3,4-dihydroxy 2-butanone 4-phosphate synthase: M892_20855, M892_24790; 3,4-dihydroxy 2-butanone 4-phosphate synthase / GTP cyclohydrolase II: M892_07105.
6. 5-Amino-6-(1-D-ribitylamino)uracil + L-3,4-Dihydroxybutan-2-one 4-phosphate => 6,7-Dimethyl-8-(D-ribityl)lumazine. 5-Amino-6-(1-D-ribitylamino)uracil + L-3,4-Dihydroxybutan-2-one 4-phosphate <=> 6,7-Dimethyl-8-(D-ribityl)lumazine + 2 H2O + Orthophosphate (R04457, EC 2.5.1.78). Catalysed by 6,7-dimethyl-8-ribityllumazine synthase: ribH (M892_07100).
7. 6,7-Dimethyl-8-(D-ribityl)lumazine => Riboflavin. 2 6,7-Dimethyl-8-(D-ribityl)lumazine <=> Riboflavin + 5-Amino-6-(1-D-ribitylamino)uracil (R00066, EC 2.5.1.9). Catalysed by riboflavin synthase: M892_02165, M892_07110.
8. Riboflavin => FMN. ATP + Riboflavin <=> ADP + FMN (R00549, EC 2.7.1.26). Catalysed by riboflavin kinase / FMN adenylyltransferase: M892_08010.
9. FMN => FAD. ATP + FMN <=> Diphosphate + FAD (R00161, EC 2.7.7.2). Catalysed by riboflavin kinase / FMN adenylyltransferase: M892_08010.

Further reactions:
- FMN => Riboflavin. FMN + H2O <=> Riboflavin + Orthophosphate (R00548, EC 3.1.3.102). Catalysed by FMN hydrolase / 5-amino-6-(5-phospho-D-ribitylamino)uracil phosphatase: M892_11160.
- Riboflavin => Reduced riboflavin. Reduced riboflavin + NADP+ <=> Riboflavin + NADPH + H+ (R05707, EC 1.5.1.41). Catalysed by NAD(P)H-flavin reductase: fre (M892_11055), fre (M892_20850).
- FMN => Reduced FMN. Reduced FMN + NAD+ <=> FMN + NADH + H+ (R05705, EC 1.5.1.41). Catalysed by NAD(P)H-flavin reductase: fre.
- Dimethylallyl phosphate + Reduced FMN => Prenylated FMNH2. Dimethylallyl phosphate + Reduced FMN <=> Prenylated FMNH2 + Orthophosphate (R11225, EC 2.5.1.129). Catalysed by flavin prenyltransferase: M892_08930.
- FMN => Reduced FMN. Reduced FMN + NADP+ <=> FMN + NADPH + H+ (R05706, EC 1.5.1.38). Catalysed by FMN reductase (NADPH): M892_19125.
- Riboflavin => Reduced riboflavin. Reduced riboflavin + NAD+ <=> Riboflavin + NADH + H+ (R09750, EC 1.5.1.41). Catalysed by NAD(P)H-flavin reductase: fre.
- Dimethylallyl diphosphate => Dimethylallyl phosphate. Dimethylallyl diphosphate + H2O <=> Dimethylallyl phosphate + Orthophosphate (R12896, EC 3.6.1.-). Catalysed by ADP-ribose diphosphatase: nudF (M892_08530), M892_23290.
- Prenol => Dimethylallyl phosphate. Prenol + ATP <=> Dimethylallyl phosphate + ADP (R12897, EC 2.7.1.-). Catalysed by hydroxyethylthiazole kinase: M892_18370.

Compounds on the reference map, across all species:
FAD; GTP; FMN; D-Ribulose 5-phosphate; Dimethylallyl diphosphate; Riboflavin; Ribitol; Reduced riboflavin; 5-Amino-6-(5'-phosphoribosylamino)uracil; 2,5-Diamino-6-(5-phospho-D-ribosylamino)pyrimidin-4(3H)-one; FADH2; Prenol; Lumichrome; Reduced FMN; Dimethylbenzimidazole; 6,7-Dimethyl-8-(D-ribityl)lumazine; 5-Amino-6-(5'-phospho-D-ribitylamino)uracil; 5-Amino-6-(1-D-ribitylamino)uracil; 7-Hydroxy-6-methyl-8-ribityllumazine; L-3,4-Dihydroxybutan-2-one 4-phosphate; 2-Amino-5-formylamino-6-(5-phospho-D-ribosylamino)pyrimidin-4(3H)-one; 2,5-Diamino-6-(5-phospho-D-ribitylamino)pyrimidin-4(3H)-one; Dimethylallyl phosphate; Prenylated FMNH2

Name of this pathway: Riboflavin metabolism - Vibrio campbellii ATCC BAA-1116
KEGG pathway vca00740
Class: Metabolism > Metabolism of cofactors and vitamins

Modules complete in this genome:
- Riboflavin biosynthesis, plants and bacteria, GTP => riboflavin/FMN/FAD (M00125)

Related pathways:
- Pentose phosphate pathway; Pentose and glucuronate interconversions; Purine metabolism; Porphyrin metabolism; Terpenoid backbone biosynthesis
